78355.7 (emmamglass/ProbioticsAndWomensHealth), a genome-scale metabolic model of Streptomyces somaliensis: subsystems with one or two reactions
The model file names no subsystems; reactions are grouped by the subsystem or pathway that their identifiers have in BiGG, VMH, KEGG or MetaCyc, so a group may be only a fragment of its pathway.
Gene identifiers with a prefix, such as tab:CIG75_15890, appear to be sequence matches in KEGG and can belong to other species.

Phosphonate and phosphinate metabolism
- Ciliatine + Pyruvate <-> L-Alanine + Phosphonoacetaldehyde in the cytosol. (2-Aminoethyl)phosphonate:pyruvate aminotransferase (EC 2.6.1.37), encoded by tab:CIG75_15890.
- N-Adpt + H2O + 3 ATP + 2 L-Alanine <-> N-Acetyldemethylphosphinothricin tripeptide + 3 PPi + 3 AMP + 6 H+ in the cytosol. N-acetyldemethylphosphinothricin:L-alanine:L-alanine ligase(AMP-forming), encoded by ag:CAJ14037.

S-methyl-5'-thioadenosine degradation III
- 5-Methylthioadenosine + H2O + H+ <-> 5'-Deoxy-5'-methylthioinosine + NH3 in the cytosol. S-Methyl-5'-Thioadenosine Amidohydrolase (EC 3.5.4.31), encoded by rgr:FZ934_19580.

Retinol metabolism
- Retinol + NAD <-> Retinal + NADH + H+ in the cytosol. Retinol Dehydrogenase (EC 1.1.1.1, 1.1.1.105), encoded by cthd:CDO33_11240 or msm:MSMEG_6616 or srn:A4G23_00949.

Ether lipid metabolism
- Plasmenylethanolamine + H2O <-> 1-Alkenyl-2-acylglycerol + H+ + Phosphoethanolamine in the cytosol. Plasmenylethanolamine ethanolamine phosphohydrolase (EC 3.1.4.3), encoded by sfq:C7J90_04160.
- H2O + Plasmenylethanolamine <-> 2-Acyl-1-(1-alkenyl)-sn-glycero-3-phosphate + H+ + Aminoethanol in the cytosol. R07385 (EC 3.1.4.4), encoded by ppul:RO07_21795.

N-Glycan biosynthesis
- Dolichyl phosphate + H+ + GDP-mannose <-> Dolichyl phosphate D-mannose + GDP in the cytosol. GDPmannose:dolichyl-phosphate O-beta-D-mannosyltransferase (EC 2.4.1.83), encoded by salj:SMD11_5652 or srn:A4G23_00670.

pyruvate fermentation to acetate and lactate I
- NAD + CoA + Pyruvate <-> NADH + CO2 + Acetyl-CoA in the cytosol. Pyruvate Dehydrogenase (EC 1.2.1.-, 1.2.1.M10, 1.2.4.1), encoded by srn:A4G23_02689 or aoe:Clos_1037 or smd:Smed_3037 or svt:SVTN_18540 or ssx:SACTE_3239 or srn:A4G23_02691 or srn:A4G23_01366 or srn:A4G23_01514 or srn:A4G23_02676 or sve:SVEN_1842 or svt:SVTN_18450 or srn:A4G23_02801.

Ethylbenzene degradation
- Benzoyl acetyl-CoA + CoA <-> Benzoyl-CoA + Acetyl-CoA in the cytosol. R05506 (EC 2.3.1.-, 2.3.1.16), encoded by actw:F7P10_31240 or slc:SL103_26170 or srn:A4G23_04639 or slk:SLUN_25810.

flaviolin dimer and mompain biosynthesis
- 2 Flaviolin + NADPH + O2 + H+ -> 3,8'-Biflaviolin + 2 H2O + NADP in the cytosol. flaviolin,NADPH:oxygen oxidoreductase (EC 1.14.21.7), encoded by srn:A4G23_00271.
- 2 Flaviolin + NADPH + O2 + H+ -> 3,3'-Biflaviolin + 2 H2O + NADP in the cytosol. flaviolin,NADPH:oxygen oxidoreductase (EC 1.14.21.7), encoded by srn:A4G23_00271.

lactose degradation II
- 3-Ketolactose + H2O <-> 3-Keto-beta-D-galactose + beta-D-Glucose in the cytosol. 3-Ketolactose Hydrolase (EC 3.2.1.23), encoded by sbh:SBI_09096.

Glycosphingolipid biosynthesis - ganglio series
- GM2 + H2O <-> N-Acetyl-beta-D-galactosamine + GM3 in the cytosol. N-Acetyl-D-galactosaminyl-(N-acetylneuraminyl)-D-galactosyl-D- glucosylceramide N-acetylhexosaminohydrolase (EC 3.2.1.52), encoded by srn:A4G23_03525.

superpathway of seleno-compound metabolism
- Selenide + O-Acetyl-L-serine <-> Acetate + Selenocysteine in the cytosol. O3-Acetyl-L-serine acetate-lyase (adding hydrogen sulfide) (EC 2.5.1.47), encoded by pfla:Pflav_073950 or srn:A4G23_00368 or ssia:A7J05_06265.

D-Alanine metabolism
- L-Alanine <-> D-Alanine in the cytosol. ALAR (EC 5.1.1.1), encoded by srn:A4G23_03421 or ccap:AES38_12430.
- ATP + 2 D-Alanine -> ADP + Phosphate + H+ + Ala-Ala in the cytosol. ALAALAr (EC 6.3.2.4), encoded by srn:A4G23_04122.

molybdenum cofactor biosynthesis
- Molybdate + 5'-O-{[({[(5aR,8R,9aR)-2-amino-4-oxo-6-sulfanyl-7-sulfido-3,5,5a,8,9a,10-hexahydro-4H-pyrano[3,2-g]pteridin-8-yl]methoxy}phosphinato)oxy]phosphinato}adenosine + H+ <-> Mo-molybdopterin + H2O + AMP in the cytosol. Adenylyl-Molybdopterin:Molybdate Molybdate Transferase (Amp-Forming) (EC 2.10.1.1), encoded by srn:A4G23_02221 or lxl:KDY119_02433 or srn:A4G23_02687 or iva:Isova_2221 or aai:AARI_04680.

enterobacterial common antigen biosynthesis
- UDP-N-acetylglucosamine + Undecaprenylphosphate <-> Undecaprenyl diphospho N-acetyl-glucosamine + UMP in the cytosol. Udp-N-Acetyl-D-Glucosamine:Undecaprenyl-Phosphate N-Acetyl-D-Glucosamine Phosphotransferase (EC 2.7.8.33), encoded by gur:Gura_3046.

citrate lyase activation
- ATP + Dephospho-CoA <-> 2'-(5''-triphosphoribosyl)-3'-dephospho-CoA + Adenine in the cytosol. Atp:3'-Dephospho-Coa 5-Triphosphoribosyltransferase (EC 2.4.2.52, 2.7.8.25), encoded by auh:AWM75_07060.

Bisphenol degradation
- Resacetophenone + O2 -> 4-Hydroxybenzoate + Formate + 2 H+ in the cytosol. 2,4'-dihydroxyacetophenone oxidoreductase (C-C-bond-cleaving) (EC 1.13.11.41), encoded by thk:CCZ27_19325.
- 4'-Hydroxyacetophenone + NADPH + O2 -> 4-Hydroxyphenylacetate + H2O + NADP in the cytosol. 4-Hydroxyacetophenone Monooxygenase (EC 1.14.13.84), encoded by pve:UC34_06840.

Lipoic acid metabolism
- Apoprotein + Octanoyl-ACP <-> Protein N6-(octanoyl)lysine + H+ + ACP in the cytosol. octanoyl-[acp]:protein N6-octanoyltransferase (EC 2.3.1.181), encoded by srn:A4G23_01375.

Synthesis and degradation of ketone bodies
- H2O + Acetyl-CoA + Acetoacetyl-CoA -> HMG-CoA + CoA + H+ in the cytosol. Hydroxymethylglutaryl Coa Synthase, Mitochondrial (EC 2.3.3.10, 4.1.3.5), encoded by thf:MA03_05705.
- HMG-CoA -> Acetyl-CoA + Acetoacetate in the cytosol. Hydroxymethylglutaryl Coenzyme A Lyase (EC 4.1.3.4), encoded by srn:A4G23_01830.

beta-alanine biosynthesis II
- ATP + CoA + Propionate -> PPi + AMP + H+ + Propionyl-CoA in the cytosol. Propionate--Coa Ligase (EC 6.2.1.1, 6.2.1.17), encoded by srn:A4G23_03024 or srn:A4G23_04825 or slau:SLA_0038 or rch:RUM_09930.

acetyl-CoA fermentation to butanoate II
- 3-Hydroxybutanoyl-CoA + NADP <-> NADPH + H+ + Acetoacetyl-CoA in the cytosol. (S)-3-Hydroxybutanoyl-CoA:NADP+ oxidoreductase (EC 1.1.1.157, 1.1.1.36), encoded by srn:A4G23_04919 or sct:SCAT_4202 or srn:A4G23_00835.

cyanate degradation
- H+ + H2CO3 <-> H2O + CO2 in the cytosol. Carbonic acid hydro-lyase (EC 4.2.1.1), encoded by dar:Daro_0099 or srn:A4G23_01282.

Styrene degradation
- Acrylamide + H2O -> Acrylate + NH3 in the cytosol. Acrylamidase (EC 3.5.1.4), encoded by sco:SCO6344 or lagg:B0E33_10030 or vei:Veis_0353.

Polycyclic aromatic hydrocarbon degradation
- 2,3-Dihydroxy-2'-carboxybiphenyl + O2 -> 2-Hydroxy-6-oxo-6-(2-carboxyphenyl)-hexa-2,4-dienoate + H+ in the cytosol. rxn07608 (EC 1.13.-.-), encoded by ag:BAC75997.
- 1-Hydroxy-2-naphthoate + NADH + O2 + 2 H+ -> 1,2-Naphthalenediol + H2O + NAD + CO2 in the cytosol. 1-Hydroxy-2-Naphthoate,Nadh:Oxygen Oxidoreductase (2-Hydroxylating, Decarboxylating) (EC 1.14.13.1, 1.14.13.135), encoded by mmes:MMSR116_27980.

Biosynthesis of ansamycins
- AminoDHS -> AHBA + H2O + H+ in the cytosol. rxn04448 (EC 4.2.1.144), encoded by bcv:Bcav_3347.
- Aminofructose 6-phosphate + ribose-5-phosphate <-> Iminoerythrose 4-phosphate + Sedoheptulose7-phosphate in the cytosol. 1-deoxy-1-imino-D-erythrose 4-phosphate synthase (EC 2.2.1.1), encoded by apv:Apar_0129.

superpathway of cytosolic glycolysis (plants), pyruvate dehydrogenase and TCA cycle
- NAD + CoA + 2-Oxoglutarate <-> NADH + CO2 + Succinyl-CoA in the cytosol. 2-Oxoglutarate dehydrogenase complex (EC 1.2.1.M9, 1.2.4.2, 1.8.1.4), encoded by srn:A4G23_03892 or aoe:Clos_1037 or sve:SVEN_1842 or srn:A4G23_02801.

Butirosin and neomycin biosynthesis
- NAD + FMNH2 <-> NADH + FMN + H+ in the cytosol. FMNH2:NAD+ oxidoreductase (EC 1.5.1.-, 1.5.1.29, 1.5.1.39), encoded by taq:TO73_1001.
- gamma-L-Glutamyl-butirosin B -> Butirosin B + 5-Oxoproline in the cytosol. Gamma-L-Glutamyl-Butirosin-B Gamma-Glutamyltransferase (Cyclizing) (EC 2.3.2.-, 4.3.2.-, 4.3.2.6), encoded by ag:BAE07071.

Puromycin biosynthesis
- N-Acetylpuromycin + H2O <-> Puromycin + Acetate in the cytosol. R05677, encoded by ag:CAA63158.

staurosporine biosynthesis
- 3'-Demethylstaurosporine + S-Adenosyl-L-methionine <-> Staurosporine + S-Adenosyl-homocysteine + H+ in the cytosol. S-adenosyl-L-methionine:3'-demethylstaurosporine O-methyltransferase (EC 2.1.1.139), encoded by saq:Sare_2332.

methanol oxidation to carbon dioxide
- (1S,2R,3R,4S,5S,6R)-2,3,4,5,6-pentahydroxycyclohexyl 2-{[N-acetyl-S-(hydroxymethyl)-L-cysteinyl]amino}-2-deoxy-alpha-D-glucopyranoside + NAD <-> S-Formylmycothiol + NADH + H+ in the cytosol. S-(Hydroxymethyl)Mycothiol:Nad+ Oxidoreductase (EC 1.1.1.306), encoded by bfa:Bfae_21860 or sle:sle_05100.

unsaturated, even numbered fatty acid beta-oxidation
- 3-Hydroxybutanoyl-CoA <-> H2O + Crotonyl-CoA in the cytosol. Atech2 (EC 4.2.1.119, 4.2.1.17, 4.2.1.55), encoded by srn:A4G23_02354 or dex:HWD60_13890 or cet:B8281_01265.

Biosynthesis of siderophore group nonribosomal peptides
- Isochorismate -> SALC + Pyruvate in the cytosol. Isochorismate Pyruvate-Lyase (Salicylate-Forming) (EC 4.2.99.21), encoded by amr:AM1_2333.

Arachidonic acid metabolism
- 15(S)-HPETE + 2 GSH -> Oxidized glutathione + 15(S)-HETE + H2O in the cytosol. Glutathione: 15-HPETE oxidoreductase (EC 1.11.1.9), encoded by srn:A4G23_00497.
- 5(S)-HPETE + 2 GSH -> 5-HETE + H2O + Oxidized glutathione in the cytosol. Glutathione: 5-HPETE oxidoreductase (EC 1.11.1.9), encoded by srn:A4G23_00497.

Biosynthesis of type II polyketide backbone
- 3,5,7,9,11,13,15-Heptaoxo-hexadecanoyl-[acp] <-> 7,9,12-Octaketide intermediate 1 in the cytosol. R09259, encoded by sco:SCO1272 or slx:SLAV_40515 or slx:SLAV_40510.
- 3,5,7,9,11,13,15,17,19-Nonaoxo-eicosanoyl-[acp] <-> 7,12-Decaketide intermediate 1 + H2O in the cytosol. R09268 (EC 4.2.1.-), encoded by ag:CAA61987.

Carbon fixation in photosynthetic organisms
- D-fructose-6-phosphate + Glyceraldehyde3-phosphate <-> D-Erythrose4-phosphate + D-Xylulose5-phosphate in the cytosol. Transketolase, Putative (EC 2.2.1.1), encoded by apv:Apar_0129.
- Glycerone-phosphate + D-Erythrose4-phosphate <-> Sedoheptulose 1,7-bisphosphate in the cytosol. Sedoheptulose 1,7-Bisphosphate D-Glyceraldehyde-3-Phosphate-Lyase (EC 4.1.2.-, 4.1.2.13), encoded by srn:A4G23_02950.

Aminoacyl-tRNA biosynthesis
- Glu-tRNA(Gln) + H2O + ATP + L-Glutamine <-> Gln-tRNA(Gln) + ADP + Phosphate + L-Glutamate + H+ in the cytosol. Glu-Trna(Gln):L-Glutamine Amido-Ligase(Adp-Forming) (EC 6.3.5.7), encoded by srn:A4G23_04063.
- Asn-tRNA(Asn) + ADP + Phosphate + L-Glutamate + 2 H+ <-> Asp-tRNA(Asn) + H2O + ATP + L-Glutamine in the cytosol. Asp-tRNA(Asn):L-glutamine amido-ligase (ADP-forming) (EC 6.3.5.6), encoded by srn:A4G23_04063.

Dioxin degradation
- NADH + O2 + 2 H+ + SALC -> Catechol + H2O + NAD + CO2 in the cytosol. Salicylate Nadh Oxygen Oxidoreductase 1 Hydroxylating Decarboxylating (EC 1.14.13.1), encoded by mmes:MMSR116_27980.

dTDP-3-acetamido-alpha-D-fucose biosynthesis
- dTDP-3-amino-3,6-dideoxy-alpha-D-galactopyranose + Acetyl-CoA -> dTDP-3-N-acetyl-alpha-D-fucosamine + CoA + H+ in the cytosol. acetyl-CoA:dTDP-3-amino-3,6-dideoxy-alpha-D-galactopyranose 3-N-acetyltransferase (EC 2.3.1.197), encoded by ag:AAS55721.

Isoflavonoid biosynthesis
- Vestitone + NADP <-> 2'-Hydroformononetin + NADPH + 2 H+ in the cytosol. 2',7-dihydroxy-4',5'-methylenedioxyisoflavone reductase (EC 1.3.1.45), encoded by srn:A4G23_01385.

Primary bile acid biosynthesis
- (25R)-3alpha,7alpha-Dihydroxy-5beta-cholestanoyl-CoA <-> (25S)-3alpha,7alpha-Dihydroxy-5beta-cholestanoyl-CoA in the cytosol. 3alpha,7alpha-dihydroxy-5beta-cholestanoyl-CoA 25-epimerase (EC 5.1.99.4), encoded by acp:A2cp1_1622.
- (25R)-3alpha,7alpha,12alpha-Trihydroxy-5beta-cholestan-26-oyl-CoA <-> (25S)-3alpha,7alpha,12alpha-Trihydroxy-5beta-cholestan-26-oyl-CoA in the cytosol. 3alpha,7alpha,12alpha-trihydroxy-5beta-cholestan-26-oyl-CoA25-epimerase (EC 5.1.99.4), encoded by acp:A2cp1_1622.

glycerol degradation V
- Glycerone + Phosphoenolpyruvate -> Pyruvate + Glycerone-phosphate in the cytosol. Phosphoenolpyruvate:glycerone phosphotransferase (EC 2.7.1.121), encoded by kphy:AOZ06_46185.

capsaicin biosynthesis
- Isobutyryl-CoA + 3 H2O + H+ + 2 Malonyl-acyl-carrierprotein- <-> (E)-8-methyl-6-nonenoate + 4 O2 + CoA + 2 ACP in the cytosol. RXN-8926, no gene assigned.
- 9 NADPH + 8 H+ + Isobutyryl-CoA + 2 Malonyl-acyl-carrierprotein- <-> 5 H2O + 9 NADP + CoA + 2 ACP + (E)-8-methyl-6-nonenoate in the cytosol. rxn41088_c, no gene assigned.

type IV lipoteichoic acid biosynthesis (S. pneumoniae)
- Choline [extracellular] <-> Choline [cytosol]. choline transport via diffusion (extracellular to periplasm), no gene assigned.

iron reduction and absorption
- 2 Fe2+ [extracellular] <-> 2 Fe2+ [cytosol]. RXN-9458.ce, no gene assigned.

L-methionine biosynthesis IV (archaea)
- 3 H+ + H2S + L-Aspartate4-semialdehyde + 2 Reduced-ferredoxins <-> H2O + Homocysteine + 2 Oxidized-ferredoxins in the cytosol. rxn41427_c (EC 2.8.1.m), no gene assigned.

superpathway of phospholipid biosynthesis I (bacteria)
- Glycerol-3-phosphate + strcoa <-> CoA + 1-octadecanoyl-sn-glycerol 3-phosphate in the cytosol. Acyl-Coa:Sn-Glycerol-3-Phosphate 1-O-Acyltransferase (EC 2.3.1.15), no gene assigned.

L-lysine biosynthesis I
- Pyruvate + L-Aspartate4-semialdehyde -> Dihydrodipicolinate + 2 H2O + H+ in the cytosol. L-Aspartate-4-Semialdehyde Hydro-Lyase (Adding Pyruvate And Cyclizing) (EC 4.2.1.52), no gene assigned.